One subsystem of Gut microbiome atlas model msp_1245, a genome-scale metabolic model of Parvimonas sp. KA00067 (metagenomic species pangenome msp_1245): 12 reactions.
The model file names no subsystems; reactions are grouped by the subsystem or pathway that their identifiers have in BiGG, VMH, KEGG or MetaCyc, so a group may be only a fragment of its pathway.

reaction | equation | compartment | EC | gene rule | PMID
NAD+ phosphohydrolase | H2O + NAD → AMP + Nicotinamide ribonucleotide | cytosol | 3.6.1.22, 3.6.1.9 | - | -
ATP:nicotinamide-nucleotide adenylyltransferase | ATP + Nicotinamide ribonucleotide ⇌ NAD + PPi | cytosol | 2.7.7.1, 2.7.7.18 | - | -
Nicotinamide ribonucleotide phosphohydrolase | H2O + Nicotinamide ribonucleotide → Phosphate + H+ + N-Ribosylnicotinamide | cytosol | 3.1.3.5 | - | -
N-Ribosylnicotinamide:orthophosphate ribosyltransferase | Phosphate + N-Ribosylnicotinamide ⇌ Nicotinamide + Ribose 1-phosphate | cytosol | 2.4.2.1 | - | -
Nicotinamide amidohydrolase | H2O + Nicotinamide → NH3 + Niacin | cytosol | 3.5.1.19 | - | -
Nicotinate D-ribonucleotide:pyrophosphate phosphoribosyltransferase | PPi + Nicotinate ribonucleotide ⇌ H+ + PRPP + Niacin | cytosol | 2.4.2.11 | - | -
Nicotinate D-ribonucleoside:orthophosphate ribosyltransferase | Phosphate + Nicotinate D-ribonucleoside ⇌ Niacin + Ribose 1-phosphate | cytosol | 2.4.2.1 | - | -
ATP:NAD+ 2'-phosphotransferase | ATP + NAD → NADP + ADP | cytosol | 2.7.1.23 | - | -
Deamino-NAD+:ammonia ligase (AMP-forming) | ATP + NH3 + Deamido-NAD → NAD + PPi + AMP | cytosol | 6.3.1.5 | - | -
Deamino-NAD+ nucleotidohydrolase | H2O + Deamido-NAD → AMP + Nicotinate ribonucleotide | cytosol | 3.6.1.9, 3.6.1.22 | - | -
ATP:nicotinamide-nucleotide adenylyltransferase | ATP + Nicotinate ribonucleotide ⇌ PPi + Deamido-NAD | cytosol | 2.7.7.1, 2.7.7.18 | - | -
Nicotinate D-ribonucleotide phosphohydrolase | H2O + Nicotinate ribonucleotide → Phosphate + H+ + Nicotinate D-ribonucleoside | cytosol | 3.1.3.5 | - | -

Subsystem: Nicotinate and nicotinamide metabolism